Aromatic Compound degradation in Pseudoxanthobacter soli DSM 19599
Subsystem of EMBL GEMs Pseudoxanthobacter soli DSM 19599, a genome-scale metabolic model of Pseudoxanthobacter soli DSM 19599. It holds 4 reactions and 2 genes.
The model file names no subsystems; reactions are grouped by the subsystem or pathway that their identifiers have in BiGG, VMH, KEGG or MetaCyc, so a group may be only a fragment of its pathway.

- Coenzyme A + 4 H+ + O-Succinylbenzoyl-CoA <=> Succinyl-CoA + Benzoyl-CoA in the cytosol. Benzoylsuccinyl-CoA thiolase, no gene assigned.
- 4 H+ + Succinyl-CoA + Benzoate <=> Succinate + Benzoyl-CoA in the cytosol. Succinyl:benzoate CoA transferase, no gene assigned.
- Nicotinamide adenine dinucleotide + Benzyl alcohol <=> H+ + Nicotinamide adenine dinucleotide - reduced + Benzaldehyde in the cytosol. Benzyl alcohol dehydrogenase (EC 1.1.1.90), encoded by WP_073631295.1.
- H2O + Nicotinamide adenine dinucleotide + Benzaldehyde => 2 H+ + Nicotinamide adenine dinucleotide - reduced + Benzoate in the cytosol. Benzaldehyde dehydrogenase (EC 1.2.1.29), encoded by WP_073631293.1.